MapMan bin: Cell cycle organisation > DNA replication > preinitiation > MCM replicative DNA helicase complex > component MCM3
Species: Triticum dicoccoides
Database: MapMan bin assignment (PLAZA 5.0)
Identifier: 13.2.1.2.2
Parent bin: Cell cycle organisation > DNA replication > preinitiation > MCM replicative DNA helicase complex

Genes assigned to this bin (2):
- LOC119348684 (DNA replication licensing factor MCM3)
- LOC119283817 (DNA replication licensing factor MCM3-like)
